One subsystem of KBase model GCF_000016325.1, a genome-scale metabolic model of Enterobacter sp. 638: 17 reactions and 61 genes.
The model file names no subsystems; reactions are grouped by the subsystem or pathway that their identifiers have in BiGG, VMH, KEGG or MetaCyc, so a group may be only a fragment of its pathway.

reaction | equation | compartment | EC | gene rule | PMID
hydrogenase (ubiquinone-8: 2 protons) | 2 H+ [cytosol] + H2 [cytosol] + Ubiquinone-8 [cytosol] → 2 H+ [extracellular space] + Ubiquinol-8 [cytosol] | several | 1.18.99.1 | ENT638_RS06460 and ENT638_RS16520 and ENT638_RS11005 and ENT638_RS16510 and ENT638_RS16160 and ENT638_RS16505 and ENT638_RS16500 and ENT638_RS16515 and ENT638_RS16525 | -
succinate dehyrdogenase | FADH2 + Ubiquinone-8 → FAD + H+ + Ubiquinol-8 | cytosol | - | (ENT638_RS06435 and ENT638_RS06430 and ENT638_RS01815 and ENT638_RS01810) or ENT638_RS06420 or ENT638_RS06425 | -
Glucose dehydrogenase (ubiquinone-8 as acceptor) | H2O [cytosol] + D-Glucose [cytosol] + Ubiquinone-8 [extracellular space] → H+ [cytosol] + GLCN [cytosol] + Ubiquinol-8 [extracellular space] | several | - | ENT638_RS06970 or ENT638_RS03485 | -
NAD(P) transhydrogenase | NADH [cytosol] + NADP [cytosol] + 2 H+ [extracellular space] ⇌ NAD [cytosol] + NADPH [cytosol] + 2 H+ [cytosol] | several | 1.6.1.1 | (ENT638_RS09585 and ENT638_RS09580) or ENT638_RS20785 | -
lactate oxidation | L-Lactate + Ubiquinone-8 → Pyruvate + Ubiquinol-8 | cytosol | 1.1.2.3 | ENT638_RS10360 and ENT638_RS00690 | -
formate dehydrogenase (quinone-8: 2 protons) | Formate [cytosol] + 3 H+ [cytosol] + Ubiquinone-8 [cytosol] → CO2 [cytosol] + 2 H+ [extracellular space] + Ubiquinol-8 [cytosol] | several | 1.2.2.1 | ENT638_RS10630 and ENT638_RS01505 and ENT638_RS10620 and ENT638_RS21095 and ENT638_RS09080 and ENT638_RS21085 and ENT638_RS01500 and ENT638_RS09070 and ENT638_RS21090 and ENT638_RS21100 and ENT638_RS09075 and ENT638_RS10615 and ENT638_RS10625 and ENT638_RS09085 | -
Nitrate reductase (Ubiquinol-8) | 2 H+ [cytosol] + Nitrate [cytosol] + Ubiquinol-8 [cytosol] → H2O [cytosol] + 2 H+ [extracellular space] + Nitrite [cytosol] + Ubiquinone-8 [cytosol] | several | 1.7.99.4 | ENT638_RS11980 or (ENT638_RS11940 and ENT638_RS10670 and ENT638_RS10675 and ENT638_RS10665 and ENT638_RS10680 and ENT638_RS11950 and ENT638_RS11945 and ENT638_RS11935) | -
Nitrate reductase (Menaquinol-8) | 2 H+ [cytosol] + Nitrate [cytosol] + Menaquinol 8 [cytosol] ⇌ H2O [cytosol] + 2 H+ [extracellular space] + Nitrite [cytosol] + Menaquinone 8 [cytosol] | several | - | (ENT638_RS19540 and ENT638_RS11985) or ENT638_RS11980 or (ENT638_RS11940 and ENT638_RS10670 and ENT638_RS10675 and ENT638_RS10665 and ENT638_RS10680 and ENT638_RS11950 and ENT638_RS11945 and ENT638_RS11935) | -
Trimethylamine N-oxide reductase (menaquinol 8) | H+ + (CH3)3NO + Menaquinol 8 ⇌ H2O + (CH3)3N + Menaquinone 8 | cytosol | - | ENT638_RS07415 and ENT638_RS07425 and ENT638_RS07420 | -
Trimethylamine N-oxide reductase (demethylmenaquinol 8) | H+ + (CH3)3NO + 2-Demethylmenaquinol 8 ⇌ H2O + (CH3)3N + 2-Demethylmenaquinone 8 | cytosol | - | ENT638_RS07420 and ENT638_RS07425 and ENT638_RS07415 | -
quinone reductase | NADH + H+ + 2-Demethylmenaquinone 8 → NAD + 2-Demethylmenaquinol 8 | cytosol | 1.6.5.2, 1.6.5.3 | ENT638_RS08440 | -
Dimethyl sulfoxide reductase (Demethylmenaquinol 8) | DMSO + 2-Demethylmenaquinol 8 ⇌ H2O + Methyl sulfide + 2-Demethylmenaquinone 8 | cytosol | - | ENT638_RS07420 and ENT638_RS07415 and ENT638_RS07425 | -
Dimethyl sulfoxide reductase (Menaquinol 8) | DMSO + Menaquinol 8 ⇌ H2O + Methyl sulfide + Menaquinone 8 | cytosol | - | ENT638_RS07415 and ENT638_RS07425 and ENT638_RS07420 | -
NADH dehydrogenase (menaquinone-8 & 0 protons) | NADH + H+ + Menaquinone 8 → NAD + Menaquinol 8 | cytosol | 1.6.5.3 | ENT638_RS08440 | -
cytochrome oxidase bd (menaquinol-8: 2 protons) | 0.5 O2 [cytosol] + 2 H+ [cytosol] + Menaquinol 8 [cytosol] → H2O [cytosol] + 2 H+ [extracellular space] + Menaquinone 8 [cytosol] | several | - | ENT638_RS04665 or (ENT638_RS11005 and ENT638_RS16160 and ENT638_RS06460) or ENT638_RS04655 or (ENT638_RS06465 and ENT638_RS16165 and ENT638_RS11010) or ENT638_RS06420 or ENT638_RS04650 or ENT638_RS04660 | -
glycerol-3-phosphate dehydrogenase (menaquinone-8) | Glycerol-3-phosphate + Menaquinone 8 → Glycerone-phosphate + Menaquinol 8 | cytosol | 1.1.99.5 | ENT638_RS19750 or (ENT638_RS14460 and ENT638_RS14465) | -
L-Lactate dehydrogenase (menaquinone) | L-Lactate + Menaquinone 8 → Pyruvate + Menaquinol 8 | cytosol | 1.1.2.3 | ENT638_RS10360 and ENT638_RS00690 | -

Genes: ENT638_RS06460, ENT638_RS16520, ENT638_RS11005, ENT638_RS16510, ENT638_RS16160, ENT638_RS16505, ENT638_RS16500, ENT638_RS16515, ENT638_RS16525, ENT638_RS06435, ENT638_RS06430, ENT638_RS01815, ENT638_RS01810, ENT638_RS06420, ENT638_RS06425, ENT638_RS07415, ENT638_RS07425, ENT638_RS07420, ENT638_RS08440, ENT638_RS06970, ENT638_RS03485, ENT638_RS09585, ENT638_RS09580, ENT638_RS20785, ENT638_RS10360, ENT638_RS00690, ENT638_RS10630, ENT638_RS01505, ENT638_RS10620, ENT638_RS21095, ENT638_RS09080, ENT638_RS21085, ENT638_RS01500, ENT638_RS09070, ENT638_RS21090, ENT638_RS21100, ENT638_RS09075, ENT638_RS10615, ENT638_RS10625, ENT638_RS09085, ENT638_RS19750, ENT638_RS14460, ENT638_RS14465, ENT638_RS19540, ENT638_RS11985, ENT638_RS11980, ENT638_RS11940, ENT638_RS10670, ENT638_RS10675, ENT638_RS10665, ENT638_RS10680, ENT638_RS11950, ENT638_RS11945, ENT638_RS11935, ENT638_RS04665, ENT638_RS04655, ENT638_RS06465, ENT638_RS16165, ENT638_RS11010, ENT638_RS04650, ENT638_RS04660

Subsystem: Oxidative Phosphorylation